One subsystem of AGORA2 Gemmiger formicilis ERR1203953, a genome-scale metabolic model of Gemmiger formicilis ERR1203953, version 2.01: 23 reactions and 12 genes.
Reactions are grouped by the subsystem they have in other AGORA2 strains.

- (R)-2,3-Dihydroxy-3-methylpentanoate + NADP+ ⇌ (R)-3-Hydroxy-3-methyl-2-oxopentanoate + H+ + NADPH in the cytoplasm. (R)-2,3-Dihydroxy-3-methylpentanoate:NADP+ oxidoreductase (EC 1.1.1.86), encoded by ERR1203953.contigs.RAST.CDS.2644.
- (S)-2-Aceto-2-hydroxybutanoate ⇌ (R)-3-Hydroxy-3-methyl-2-oxopentanoate in the cytoplasm. (S)-2-Aceto-2-hydroxybutanoate isomerase (EC 1.1.1.86, 5.4.99.3), encoded by ERR1203953.contigs.RAST.CDS.2644.
- 2 isobutyryl-CoA(4-) + O2 → 2 2-Methylprop-2-enoyl-CoA + 2 H2O in the cytoplasm. acyl-CoA dehydrogenase (Isobutiryl-CoA) (EC 1.3.8.1), encoded by ERR1203953.contigs.RAST.CDS.2737.
- (R)-2,3-Dihydroxy-3-methylbutanoate → 3-methyl-2-oxobutanoate + H2O in the cytoplasm. dihydroxy-acid dehydratase (2,3-dihydroxy-3-methylbutanoate) (EC 4.2.1.9), encoded by ERR1203953.contigs.RAST.CDS.2645.
- 3-Carboxy-3-hydroxy-4-methylpentanoate + CoA + H+ ⇌ 3-methyl-2-oxobutanoate + Acetyl-CoA + H2O in the cytoplasm. 3-methyl-2-oxobutanoate synthase (EC 2.3.3.13, 4.1.3.12), encoded by ERR1203953.contigs.RAST.CDS.2422.
- 2-Oxoglutarate + L-valine ⇌ 3-methyl-2-oxobutanoate + L-glutamate in the cytoplasm. Valine Transaminase (EC 2.6.1.42, 2.6.1.6), encoded by ERR1203953.contigs.RAST.CDS.2285.
- 2-Oxoglutarate + L-isoleucine ⇌ 3-methyl-2-oxopentanoate + L-glutamate in the cytoplasm. Isoleucine Transaminase (EC 2.6.1.42), encoded by ERR1203953.contigs.RAST.CDS.2285.
- 3-methyl-2-oxopentanoate + CoA + NAD+ → 2-methylbutanoyl-CoA(4-) + CO2 + NADH in the cytoplasm. 2-oxoisovalerate dehydrogenase (acylating; 3-methyl-2-oxopentanoate) (EC 1.2.1.25), no gene assigned.
- 2 2-methylbutanoyl-CoA(4-) + O2 → 2 2-methylcrotonoyl-CoA(4-) + 2 H2O in the cytoplasm. (S)-2-methylbutanoyl-CoA:oxygen 2,3-oxidoreductase (EC 1.3.8.1), encoded by ERR1203953.contigs.RAST.CDS.2737.
- 2-Oxoglutarate + L-leucine ⇌ 4-methyl-2-oxopentanoate + L-glutamate in the cytoplasm. Leucine Transaminase (EC 2.6.1.42, 2.6.1.6, 2.6.1.67), encoded by ERR1203953.contigs.RAST.CDS.2285.
- 4-methyl-2-oxopentanoate + CoA + NAD+ ⇌ CO2 + Isovaleryl-CoA + NADH in the cytoplasm. 2-oxoisovalerate dehydrogenase (acylating; 4-methyl-2-oxopentaoate) (EC 1.2.1.25), no gene assigned.
- (R)-2,3-Dihydroxy-3-methylpentanoate → 3-methyl-2-oxopentanoate + H2O in the cytoplasm. Dihydroxy-acid dehydratase (2,3-dihydroxy-3-methylpentanoate) (EC 4.2.1.9), encoded by ERR1203953.contigs.RAST.CDS.2645.
- 3-hydroxy-2-methylpropanoate + NAD+ → 2-methyl-3-oxopropanoate + H+ + NADH in the cytoplasm. 3 hydroxyisobutyrate dehydrogenase (EC 1.1.1.31), encoded by ERR1203953.contigs.RAST.CDS.2736.
- 3-Carboxy-2-hydroxy-4-methylpentanoate + NAD+ ⇌ 3-Carboxy-4-methyl-2-oxopentanoate + H+ + NADH in the cytoplasm. 3-isopropylmalate dehydrogenase (EC 1.1.1.85), encoded by ERR1203953.contigs.RAST.CDS.2419.
- 3-Carboxy-2-hydroxy-4-methylpentanoate ⇌ 2-Isopropylmaleate + H2O in the cytoplasm. 3-isopropylmalate dehydratase (EC 4.2.1.33), encoded by ERR1203953.contigs.RAST.CDS.2420 or ERR1203953.contigs.RAST.CDS.2421 or (ERR1203953.contigs.RAST.CDS.2421 and ERR1203953.contigs.RAST.CDS.2420).
- 2-Isopropylmaleate + H2O ⇌ 3-Carboxy-3-hydroxy-4-methylpentanoate in the cytoplasm. 2-isopropylmalate hydratase (EC 4.2.1.33), encoded by ERR1203953.contigs.RAST.CDS.2420 or ERR1203953.contigs.RAST.CDS.2421 or (ERR1203953.contigs.RAST.CDS.2421 and ERR1203953.contigs.RAST.CDS.2420).
- (R)-2,3-Dihydroxy-3-methylbutanoate + NADP+ ⇌ (S)-2-Acetolactate + H+ + NADPH in the cytoplasm. ketol-acid reductoisomerase (2,3-dihydroxy-3-methylbutanoate) (EC 1.1.1.86), encoded by ERR1203953.contigs.RAST.CDS.2644.
- (S)-2-Acetolactate + Thiamine diphosphate ⇌ Hydroxy ethyl Thiamin diphosphate + Pyruvate in the cytoplasm. 2-Acetolactate pyruvate-lyase (carboxylating) (EC 2.2.1.6), encoded by ERR1203953.contigs.RAST.CDS.2643 and ERR1203953.contigs.RAST.CDS.2642.
- 2-Oxobutanoate + Hydroxy ethyl Thiamin diphosphate ⇌ (S)-2-Aceto-2-hydroxybutanoate + Thiamine diphosphate in the cytoplasm. (S)-2-Aceto-2-hydroxybutanoate pyruvate-lyase (carboxylating) (EC 2.2.1.6), encoded by ERR1203953.contigs.RAST.CDS.2643 and ERR1203953.contigs.RAST.CDS.2642.
- H+ + Pyruvate + Thiamine diphosphate → CO2 + Hydroxy ethyl Thiamin diphosphate in the cytoplasm. pyruvatethiamin diphosphate acetaldehydetransferase (EC 2.2.1.6), encoded by ERR1203953.contigs.RAST.CDS.2643 and ERR1203953.contigs.RAST.CDS.2642.
- (S)-2-Acetolactate ⇌ 2-Oxo-3-hydroxyisovalerate in the cytoplasm. (S)-2-Acetolactate isomerase (EC 5.4.99.3, 1.1.1.86), encoded by ERR1203953.contigs.RAST.CDS.2644.
- (R)-2,3-Dihydroxy-3-methylbutanoate + NADP+ ⇌ 2-Oxo-3-hydroxyisovalerate + H+ + NADPH in the cytoplasm. ketol-acid reductoisomerase (2,3-dihydroxy-3-methylbutanoate) (EC 1.1.1.86), encoded by ERR1203953.contigs.RAST.CDS.2644.
- 2-methylacetoacetyl-CoA(4-) + CoA → Acetyl-CoA + Propanoyl-CoA in the cytoplasm. 2-Methylacetyl-CoA thiolase (EC 2.3.1.16), encoded by ERR1203953.contigs.RAST.CDS.2734.

Genes: ERR1203953.contigs.RAST.CDS.2644, ERR1203953.contigs.RAST.CDS.2422, ERR1203953.contigs.RAST.CDS.2643, ERR1203953.contigs.RAST.CDS.2642, ERR1203953.contigs.RAST.CDS.2737, ERR1203953.contigs.RAST.CDS.2645, ERR1203953.contigs.RAST.CDS.2736, ERR1203953.contigs.RAST.CDS.2285, ERR1203953.contigs.RAST.CDS.2419, ERR1203953.contigs.RAST.CDS.2420, ERR1203953.contigs.RAST.CDS.2421, ERR1203953.contigs.RAST.CDS.2734

Subsystem: Valine, leucine, and isoleucine metabolism